Pathway: PD-L1 expression and PD-1 checkpoint pathway in cancer - Chlorocebus sabaeus (green monkey)
KEGG pathway csab05235
Organism: Chlorocebus sabaeus (green monkey) (Eukaryotes > Animals > Mammals > Primates)
Projected from a reference pathway through KEGG orthologs, so not all of it need apply to this organism.
Class: Human Diseases > Cancer: overview

## Interactions and regulation (reference wiring, genes placed by orthology)
* HIF1A induces expression of CD274.
* EGF activates EGFR.
* EGFR activates HRAS/KRAS/NRAS and PIK3CA group (PIK3CA, PIK3CD, PIK3CB, PIK3R1, PIK3R3, PIK3R2).
* PIK3CA group activates Phosphatidylinositol-3,4,5-trisphosphate.
* Phosphatidylinositol-3,4,5-trisphosphate activates AKT1/AKT3/AKT2.
* AKT1/AKT3/AKT2 activates CHUK/IKBKB/IKBKG by phosphorylation.
* AKT1/AKT3/AKT2 indirectly activates MTOR.
* MTOR activates RPS6KB2/RPS6KB1 by phosphorylation.
* CHUK/IKBKB/IKBKG phosphorylates NFKBIB/NFKBIA/NFKBIE.
* NFKBIB/NFKBIA/NFKBIE dissociates from NFKB1/RELA.
* NFKB1/RELA induces expression of CD274.
* HRAS/KRAS/NRAS activates RAF1.
* RAF1 activates MAP2K1/MAP2K2 by phosphorylation.
* MAP2K1/MAP2K2 activates MAPK1/MAPK3 by phosphorylation.
* MAPK1/MAPK3 activates FOS/JUN.
* FOS/JUN induces expression of CD274.
* EML4/ALK activates HRAS/KRAS/NRAS and PIK3CA group.
* PTEN has lost its interaction with Phosphatidylinositol-3,4,5-trisphosphate.
* IFNG activates IFNGR1/IFNGR2.
* IFNGR1/IFNGR2 activates HRAS/KRAS/NRAS, PIK3CA group and JAK1/JAK2.
* JAK1/JAK2 activates STAT1/STAT3 by phosphorylation.
* STAT1/STAT3 induces expression of CD274.
* TLR2/TLR4/103227720 [TLR9] activates the complex of MYD88 + TIRAP and the complex of TICAM1 + TICAM2.
* The complex of MYD88 + TIRAP indirectly activates TRAF6.
* TRAF6 indirectly activates MAP2K1/MAP2K2.
* MAPK1/MAPK3 activates NFATC1/NFATC2/NFATC3.
* NFATC1/NFATC2/NFATC3 induces expression of CD274.
* The complex of TICAM1 + TICAM2 indirectly activates CHUK/IKBKB/IKBKG.
* NFKB1/RELA dissociates from NFKBIB/NFKBIA/NFKBIE.
* CD274 activates PDCD1.
* PDCD1 binds PTPN6/PTPN11.
* PTPN6/PTPN11 indirectly induces expression of BATF/BATF3/BATF2.
* PTPN6/PTPN11 indirectly inhibits CSNK2A1/CSNK2A2/CSNK2B.
* PTPN6/PTPN11 inhibits PRKCQ.
* PTPN6/PTPN11 inhibits PIK3CA group, ZAP70 and MAPK1/MAPK3 by dephosphorylation.
* CSNK2A1/CSNK2A2/CSNK2B inhibits PTEN.
* PTEN inhibits Phosphatidylinositol-3,4,5-trisphosphate by dephosphorylation.
* ZAP70 activates LAT by phosphorylation.
* LAT binds PLCG1.
* PLCG1 activates D-myo-Inositol 1,4,5-trisphosphate and Diacylglycerol.
* Diacylglycerol activates RASGRP1.
* RASGRP1 activates HRAS/KRAS/NRAS.
* MAPK1/MAPK3 activates FOS/JUN by phosphorylation.
* AKT1/AKT3/AKT2 activates JUN.
* JUN activates FOS/JUN.
* PRKCQ activates NFKB1/RELA.
* CD4 binds LCK.
* LCK activates ZAP70 by phosphorylation.
* The complex of 103227080 [TRBV]/103227095 [TRBV] + CD247 indirectly activates PIK3CA group.
* The complex of 103227080 [TRBV]/103227095 [TRBV] + CD247 activates MAP3K3.
* MAP3K3 activates MAP2K3 and MAP2K6 by phosphorylation.
* MAP2K6 activates MAPK13 group (MAPK13, MAPK14, MAPK11, MAPK12) by phosphorylation.
* MAP2K3 activates MAPK13 group by phosphorylation.
* Calcium cation activates PPP3CC group (PPP3CC, PPP3CB, PPP3CA, PPP3R2, PPP3R1) and RASGRP1.
* PPP3CC group activates NFATC2/NFATC1/NFATC3 by dephosphorylation.
* CD28 activates PIK3CA group and PRKCQ.

## Genes
* PIK3CA (103221212): phosphatidylinositol-4,5-bisphosphate 3-kinase catalytic subunit alpha [K00922; EC 2.7.1.153]
* PIK3CD (103225637): phosphatidylinositol-4,5-bisphosphate 3-kinase catalytic subunit delta [K00922; EC 2.7.1.153]
* PIK3CB (103241599): phosphatidylinositol-4,5-bisphosphate 3-kinase catalytic subunit beta [K00922; EC 2.7.1.153]
* PTEN (103216211): phosphatase and tensin homolog [K01110; EC 3.1.3.16, 3.1.3.48, 3.1.3.67]
* PLCG1 (103245987): phospholipase [K01116; EC 3.1.4.11]
* NFKB1 (103236047): nuclear factor kappa [K02580]
* NFKBIB (103234643): NFKB inhibitor beta [K02581]
* PIK3R1 (103222594): phosphoinositide-3-kinase regulatory subunit 1 [K02649]
* PIK3R3 (103224900): phosphoinositide-3-kinase regulatory subunit 3 [K02649]
* PIK3R2 (103234391): phosphoinositide-3-kinase regulatory subunit 2 [K02649]
* HRAS (103246363): HRas proto-oncogene, GTPase [K02833]
* CSNK2A1 (103216000): casein kinase 2 alpha 1 [K03097; EC 2.7.11.1]
* CSNK2A2 (103233082): casein kinase 2 alpha 2 [K03097; EC 2.7.11.1]
* CSNK2B (103221761): casein kinase 2 beta [K03115]
* TRAF6 (103237554): TNF receptor associated factor 6 [K03175; EC 2.3.2.27]
* PPP3CC (103215459): protein phosphatase 3 catalytic subunit gamma [K04348; EC 3.1.3.16]
* PPP3CB (103215997): protein phosphatase 3 catalytic subunit beta [K04348; EC 3.1.3.16]
* PPP3CA (103236040): protein phosphatase 3 catalytic subunit alpha [K04348; EC 3.1.3.16]
* RASGRP1 (103245866): RAS guanyl releasing protein 1 [K04350]
* EGF (103236114): epidermal growth factor [K04357]
* EGFR (103226055): epidermal growth factor receptor [K04361; EC 2.7.10.1]
* RAF1 (103228031): Raf-1 proto-oncogene, serine/threonine kinase [K04366; EC 2.7.11.1]
* MAP2K1 (103245451): mitogen-activated protein kinase kinase 1 [K04368; EC 2.7.12.2]
* MAP2K2 (103233717): mitogen-activated protein kinase kinase 2 [K04369; EC 2.7.12.2]
* MAPK1 (103222941): mitogen-activated protein kinase 1 [K04371; EC 2.7.11.24]
* MAPK3 (103230532): mitogen-activated protein kinase 3 [K04371; EC 2.7.11.24]
* FOS (103229352): Fos proto-oncogene, AP-1 transcription factor subunit [K04379]
* MAP3K3 (103243225): mitogen-activated protein kinase kinase kinase 3 [K04421; EC 2.7.11.25]
* MAP2K3 (103242535): mitogen-activated protein kinase kinase 3 [K04432; EC 2.7.12.2]
* MAP2K6 (103243132): mitogen-activated protein kinase kinase 6 [K04433; EC 2.7.12.2]
* MAPK13 (103221595): mitogen-activated protein kinase 13 [K04441; EC 2.7.11.24]
* MAPK14 (103221596): mitogen-activated protein kinase 14 [K04441; EC 2.7.11.24]
* MAPK11 (103223551): mitogen-activated protein kinase 11 [K04441; EC 2.7.11.24]
* MAPK12 (103223553): mitogen-activated protein kinase 12 [K04441; EC 2.7.11.24]
* NFATC1 (103244028): nuclear factor of activated T-cells 1 [K04446]
* JAK2 (103219496): Janus kinase 2 [K04447; EC 2.7.10.2]
* JUN (103224726): Jun proto-oncogene, AP-1 transcription factor subunit [K04448]
* AKT1 (103229784): AKT serine/threonine kinase 1 [K04456; EC 2.7.11.1]
* AKT3 (103230869): AKT serine/threonine kinase 3 [K04456; EC 2.7.11.1]
* AKT2 (103234702): AKT serine/threonine kinase 2 [K04456; EC 2.7.11.1]
* CHUK (103216382): conserved helix-loop-helix ubiquitous kinase [K04467; EC 2.7.11.10]
* IFNG (103238673): interferon gamma [K04687]
* RPS6KB2 (103218141): ribosomal protein S6 kinase B2 [K04688; EC 2.7.11.1]
* RPS6KB1 (103242820): ribosomal protein S6 kinase B1 [K04688; EC 2.7.11.1]
* STAT3 (103243410): signal transducer and activator of transcription 3 [K04692]
* MYD88 (103221064): myeloid differentiation primary response 88 [K04729]
* NFKBIA (103228823): NFKB inhibitor alpha [K04734]
* RELA (103227364): RELA proto-oncogene, NF-kB subunit [K04735]
* ALK (103220559): anaplastic lymphoma receptor tyrosine kinase [K05119; EC 2.7.10.1]
* IFNGR1 (103240303): interferon gamma receptor 1 [K05132]
* IFNGR2 (103216867): interferon gamma receptor 2 [K05133]
* TIRAP (103248791): TIR domain containing adaptor protein [K05403]
* TICAM2 (103244367): toll like receptor adaptor molecule 2 [K05409]
* PTPN6 (103218491): protein tyrosine phosphatase, non-receptor type 6 [K05697; EC 3.1.3.48]
* TICAM1 (103233731): toll like receptor adaptor molecule 1 [K05842]
* LCK (103225952): LCK proto-oncogene, Src family tyrosine kinase [K05856; EC 2.7.10.2]
* NFKBIE (103221434): NFKB inhibitor epsilon [K05872]
* PPP3R2 (103219106): protein phosphatase 3 regulatory subunit B, beta [K06268]
* PPP3R1 (103220127): protein phosphatase 3 regulatory subunit B, alpha [K06268]
* CD3D (103248585): CD3d molecule [K06450]
* CD3E (103248584): CD3e molecule [K06451]
* CD3G (103248587): CD3g molecule [K06452]
* CD247 (103230656): CD247 molecule [K06453]
* CD4 (103218480): CD4 molecule [K06454]
* CD28 (103217686): CD28 molecule [K06470]
* PDCD1 (103218252): programmed cell death 1 [K06744]
* CD274 (103219482): programmed cell death 1 ligand 1 [K06745]
* MTOR (103225615): mechanistic target of rapamycin [K07203; EC 2.7.11.1]
* IKBKB (103215686): inhibitor of nuclear factor kappa [K07209; EC 2.7.11.10]
* IKBKG (103232832): inhibitor of nuclear factor kappa [K07210]
* PTPN11 (103239151): protein tyrosine phosphatase, non-receptor type 11 [K07293; EC 3.1.3.48]
* ZAP70 (103241092): zeta-chain (TCR) associated protein kinase 70kDa [K07360; EC 2.7.10.2]
* LAT (103230245): linker for activation of T-cells [K07362]
* KRAS (103218763): KRAS proto-oncogene, GTPase [K07827]
* NRAS (103224167): neuroblastoma RAS viral oncogene homolog [K07828]
* HIF1A (103229134): hypoxia inducible factor 1 alpha subunit [K08268]
* BATF (103229359): basic leucine zipper ATF-like transcription factor [K09034]
* BATF3 (103230121): basic leucine zipper ATF-like transcription factor 3 [K09034]
* BATF2 (103231960): basic leucine zipper ATF-like transcription factor 2 [K09034]
* TLR2 (103236415): toll-like receptor 2 [K10159]
* TLR4 (103218937): toll like receptor 4 [K10160]
* 103227720: toll-like receptor 9 [K10161]
* 103227080: uncharacterized LOC103227080 [K10785]
* 103227095: uncharacterized LOC103227095 [K10785]
* JAK1 (103224682): Janus kinase 1 [K11217; EC 2.7.10.2]
* STAT1 (103217529): signal transducer and activator of transcription 1 [K11220]
* EML4 (103220407): echinoderm microtubule associated protein like 4 [K15420]
* NFATC2 (103244215): nuclear factor of activated T-cells 2 [K17332]
* NFATC3 (103233238): nuclear factor of activated T-cells 3 [K17333]
* PRKCQ (103237845): protein kinase [K18052; EC 2.7.11.13]
